Organism: Nitrosospira lacus. Proteins placed by automatic annotation (unreviewed entries).

Sub-pathway: dinitrogen from nitrate
Step 2 of 4: nitrite reductase (NO-forming) (EC 1.7.2.1). Genes: EBAPG3_001590 (A0A1W6ST64)
  nitric oxide + Fe(III)-[cytochrome c] + H2O = Fe(II)-[cytochrome c] + nitrite + 2 H(+) [RHEA:15233]

Pathway: nitrate reduction (denitrification) (nitrogen metabolism) in Nitrosospira lacus.
